MapMan bin: Amino acid metabolism > biosynthesis > aspartate family > aspartate-derived amino acids > methionine > transsulfuration pathway > cystathionine beta-lyase
Species: Physcomitrium patens
Database: MapMan bin assignment (PLAZA 5.0)
Identifier: 4.1.2.2.6.1.2
Parent bin: Amino acid metabolism > biosynthesis > aspartate family > aspartate-derived amino acids > methionine > transsulfuration pathway

Genes assigned to this bin (4):
Pp3s30_940 LOC112282104 Pp3s476_16 Pp3s476_12
